Alpha-ribazole biosynthesis in Anoxybacillus suryakundensis

Class: Nucleoside biosynthesis. Proteins placed by automatic annotation (unreviewed entries).

Sub-pathway: alpha-ribazole from 5,6-dimethylbenzimidazole
Step 1 of 2: nicotinate-nucleotide--dimethylbenzimidazole phosphoribosyltransferase (EC 2.4.2.21). Genes: cobT (Ga0061060_103157, A0A0K6GLF2)
  5,6-dimethylbenzimidazole + nicotinate beta-D-ribonucleotide = alpha-ribazole 5'-phosphate + nicotinate + H(+) [RHEA:11196]
